Organism: Streptococcus gwangjuensis. Proteins placed by automatic annotation (unreviewed entries).

Sub-pathway: formate from pyruvate
Step 1 of 1: formate C-acetyltransferase (EC 2.3.1.54). Genes: pflB (D7D53_00520, A0A387AVR6)
  formate + acetyl-CoA = pyruvate + CoA [RHEA:11844]

Pathway: pyruvate fermentation (fermentation) in Streptococcus gwangjuensis.
